Organism: Xenorhabdus nematophila ATCC 19061. Proteins placed by automatic annotation (unreviewed entries).

Sub-pathway: 3-deoxy-D-manno-octulosonate from D-ribulose 5-phosphate
Step 2 of 3: 3-deoxy-8-phosphooctulonate synthase (EC 2.5.1.55). Genes: kdsA (XNC1_2115, D3VER3)
  D-arabinose 5-phosphate + phosphoenolpyruvate + H2O = 3-deoxy-alpha-D-manno-2-octulosonate-8-phosphate + phosphate [RHEA:14053]
Step 3 of 3: 3-deoxy-manno-octulosonate-8-phosphatase (EC 3.1.3.45). Genes: kdsC (XNC1_4192, D3VDH7)
  3-deoxy-alpha-D-manno-2-octulosonate-8-phosphate + H2O = 3-deoxy-alpha-D-manno-oct-2-ulosonate + phosphate [RHEA:11500]

Pathway: 3-deoxy-D-manno-octulosonate biosynthesis (carbohydrate biosynthesis) in Xenorhabdus nematophila ATCC 19061.
